Tyrosine metabolism - Luteimicrobium xylanilyticum
KEGG pathway lxl00350
Organism: Luteimicrobium xylanilyticum (Prokaryotes > Bacteria > Actinomycetota > Luteimicrobium)
The steps and any description are KEGG's general ones. This genome's genes are matched to them by orthology.
Class: Metabolism > Amino acid metabolism

## Reactions
L-Tyrosine <=> 3-(4-Hydroxyphenyl)pyruvate. L-Tyrosine + 2-Oxoglutarate <=> 3-(4-Hydroxyphenyl)pyruvate + L-Glutamate (R00734, EC 2.6.1.9). Catalysed by histidinol-phosphate aminotransferase: KDY119_03339, hisC (KDY119_01524).
Maleylpyruvate <=> 3-Fumarylpyruvate (R03868, EC 5.2.1.4). Catalysed by maleylpyruvate isomerase: KDY119_03219.
Succinate semialdehyde => Succinate. Succinate semialdehyde + NAD+ + H2O <=> Succinate + NADH + H+ (R00713, EC 1.2.1.16). Catalysed by succinate-semialdehyde dehydrogenase / glutarate-semialdehyde dehydrogenase: gabD (KDY119_00881), KDY119_01450.
Succinate semialdehyde => Succinate. Succinate semialdehyde + NADP+ + H2O <=> Succinate + NADPH + H+ (R00714, EC 1.2.1.16, 1.2.1.79). Catalysed by succinate-semialdehyde dehydrogenase / glutarate-semialdehyde dehydrogenase: gabD, KDY119_01450.
3,4-Dihydroxyphenylethyleneglycol <=> 3,4-Dihydroxymandelaldehyde. 3,4-Dihydroxyphenylethyleneglycol + NAD+ <=> 3,4-Dihydroxymandelaldehyde + NADH + H+ (R04880, EC 1.1.1.1). Catalysed by alcohol dehydrogenase, propanol-preferring: KDY119_02976, adhP (KDY119_01523).
